# Arginine biosynthesis - Shimwellia blattae
KEGG pathway ebt00220
Organism: Shimwellia blattae (Prokaryotes > Bacteria > Enterobacteria > Shimwellia)
Derived from the reference map by orthology, which does not show that the pathway is active here.
Class: Metabolism > Amino acid metabolism

Ornithine biosynthesis, glutamate => ornithine (module M00028, complete in this genome):
(1) L-Glutamate => N-Acetyl-L-glutamate. Acetyl-CoA + L-Glutamate <=> CoA + N-Acetyl-L-glutamate (R00259, EC 2.3.1.1). Catalysed by amino-acid N-acetyltransferase: argA (EBL_c08120).
(2) N-Acetyl-L-glutamate => N-Acetyl-L-glutamate 5-phosphate. ATP + N-Acetyl-L-glutamate <=> ADP + N-Acetyl-L-glutamate 5-phosphate (R02649, EC 2.7.2.8). Catalysed by acetylglutamate kinase: argB (EBL_c38470).
(3) N-Acetyl-L-glutamate 5-phosphate => N-Acetyl-L-glutamate 5-semialdehyde. N-Acetyl-L-glutamate 5-semialdehyde + Orthophosphate + NADP+ <=> N-Acetyl-L-glutamate 5-phosphate + NADPH + H+ (R03443, EC 1.2.1.38). Catalysed by N-acetyl-gamma-glutamyl-phosphate reductase: argC (EBL_c38480).
(4) N-Acetyl-L-glutamate 5-semialdehyde => N-Acetylornithine. N-Acetylornithine + 2-Oxoglutarate <=> N-Acetyl-L-glutamate 5-semialdehyde + L-Glutamate (R02283, EC 2.6.1.11). Catalysed by acetylornithine/N-succinyldiaminopimelate aminotransferase: argD (EBL_c02580).
(5) N-Acetylornithine => L-Ornithine. N-Acetylornithine + H2O <=> Acetate + L-Ornithine (R00669, EC 3.5.1.16). Catalysed by acetylornithine deacetylase: argE (EBL_c38490).

Arginine biosynthesis, ornithine => arginine (module M00844, complete in this genome):
(1) Carbamoyl phosphate + L-Ornithine => L-Citrulline. Carbamoyl phosphate + L-Ornithine <=> Orthophosphate + L-Citrulline (R01398, EC 2.1.3.3). Catalysed by ornithine carbamoyltransferase: argI (EBL_c35010).
(2) L-Citrulline + L-Aspartate => N-(L-Arginino)succinate. ATP + L-Citrulline + L-Aspartate <=> AMP + Diphosphate + N-(L-Arginino)succinate (R01954, EC 6.3.4.5). Catalysed by argininosuccinate synthase: argG (EBL_c04130).
(3) N-(L-Arginino)succinate => L-Arginine + Fumarate. N-(L-Arginino)succinate <=> Fumarate + L-Arginine (R01086, EC 4.3.2.1). Catalysed by argininosuccinate lyase: argH (EBL_c38460).

Ornithine-ammonia cycle (module M00978, partly present):
(1) Ammonia => L-Glutamine. ATP + L-Glutamate + Ammonia <=> ADP + Orthophosphate + L-Glutamine (R00253, EC 6.3.1.2). Catalysed by glutamine synthetase: glnA (EBL_c39360).
(2) L-Glutamine => Carbamoyl phosphate. 2 ATP + L-Glutamine + HCO3- + H2O <=> 2 ADP + Orthophosphate + L-Glutamate + Carbamoyl phosphate (R00575, EC 6.3.5.5). Catalysed by carbamoyl-phosphate synthase large subunit: carB (EBL_c33210); carbamoyl-phosphate synthase small subunit: carA (EBL_c33220).
(3) Carbamoyl phosphate => L-Citrulline. Reaction R01398 (argI), as in step 1 of module M00844.
(4) L-Citrulline => N-(L-Arginino)succinate. Reaction R01954 (argG), as in step 2 of module M00844.
(5) N-(L-Arginino)succinate => L-Arginine. Reaction R01086 (argH), as in step 3 of module M00844.
(6) L-Arginine => CO2 + Ammonia. Reaction R13308. No gene is listed for this step.

Further reactions:
N-Acetyl-L-citrulline => L-Citrulline. N-Acetyl-L-citrulline + H2O <=> Acetate + L-Citrulline (R09107, EC 3.5.1.16). Catalysed by acetylornithine deacetylase: argE.
Ammonia <=> Carbamoyl phosphate. ATP + Ammonia + HCO3- <=> ADP + Carbamoyl phosphate + H2O (R00150, EC 2.7.2.2). Catalysed by carbamate kinase: yahI (EBL_c09270).
L-Glutamate <=> Ammonia. L-Glutamate + NADP+ + H2O <=> 2-Oxoglutarate + Ammonia + NADPH + H+ (R00248, EC 1.4.1.4). Catalysed by glutamate dehydrogenase (NADP+): gdhA (EBL_c23450).
L-Glutamine => Ammonia. L-Glutamine + H2O <=> L-Glutamate + Ammonia (R00256, EC 3.5.1.2, 6.3.5.5). Catalysed by glutaminase: EBL_c16980; carbamoyl-phosphate synthase large subunit: carB; carbamoyl-phosphate synthase small subunit: carA.
2-Oxoglutarate => L-Glutamate. L-Alanine + 2-Oxoglutarate <=> Pyruvate + L-Glutamate (R00258, EC 2.6.1.2). Catalysed by alanine-synthesizing transaminase: yfbQ (EBL_c12640).
2-Oxoglutarate => L-Glutamate. L-Aspartate + 2-Oxoglutarate <=> Oxaloacetate + L-Glutamate (R00355, EC 2.6.1.1). Catalysed by aspartate aminotransferase: aspC (EBL_c24920).

Modules complete in this genome:
Ornithine biosynthesis, glutamate => ornithine (M00028)
Arginine biosynthesis, ornithine => arginine (M00844)
